One subsystem of AGORA2 Paenibacillus ihumii DSM 100664, a genome-scale metabolic model of Paenibacillus ihumii DSM 100664, version 2.01: 4 reactions and 8 genes.
Reactions are grouped by the subsystem they have in other AGORA2 strains.

1. Propinol Adenylate:Coa Ligase (AMP-Forming) Ec:6.2.1.17 Ec:6.2.1.1
   Propinol adenylate + Coenzyme A ⇌ AMP + proton + Propanoyl-CoA  (cytoplasm)
   Genes: BN2762_RS13910
   MetaNetX MNXR5630

2. ATP:(R)-Glycerate 3-Phosphotransferase Ec:2.7.1.31
   ATP + D-glycerate → 3-Phospho-D-glycerate + ADP + proton  (cytoplasm)
   Genes: BN2762_RS05810 or BN2762_RS09750 or BN2762_RS11235 or BN2762_RS01225 or BN2762_RS10010 or BN2762_RS20655
   MetaNetX MNXR2756

3. Isocitrate:NADP+ Oxidoreductase (Decarboxylating) Ec:1.1.1.42
   Isocitrate + Nicotinamide adenine dinucleotide phosphate ⇌ oxalatosuccinate(3-) + proton + Nicotinamide adenine dinucleotide phosphate - reduced  (cytoplasm)
   Genes: BN2762_RS20965
   KEGG R01899; MetaNetX MNXR105340

4. Oxalosuccinate:NADP+ Oxidoreductase (Decarboxylating) Ec:1.1.1.42
   oxalatosuccinate(3-) + proton → 2-Oxoglutarate + Carbon dioxide  (cytoplasm)
   Genes: BN2762_RS20965
   KEGG R00268; MetaNetX MNXR105305

Genes: BN2762_RS20965, BN2762_RS13910, BN2762_RS05810, BN2762_RS09750, BN2762_RS11235, BN2762_RS01225, BN2762_RS10010, BN2762_RS20655

Subsystem: Unassigned